Organism: Lactobacillus kimbladii. Proteins placed by automatic annotation (unreviewed entries).

Sub-pathway: AMP from ADP
Step 1 of 1: adenylate kinase (EC 2.7.4.3). Genes: adk (JF75_14130, A0A0F4LHD7)
  AMP + ATP = 2 ADP [RHEA:12973]

Sub-pathway: AMP from adenine
Step 1 of 1: adenine phosphoribosyltransferase (EC 2.4.2.7). Genes: apt (JF75_11030, A0A0F4LJZ4)
  AMP + diphosphate = 5-phospho-alpha-D-ribose 1-diphosphate + adenine [RHEA:16609]

Pathway: AMP biosynthesis via salvage pathway (purine metabolism) in Lactobacillus kimbladii.
